# Protein modification > targeting peptide maturation > endomembrane system > SPC endoplasmic signal peptidase complex

Organism: Populus trichocarpa
Source: MapMan bin assignment (PLAZA 5.0)

Protein modification > targeting peptide maturation > endomembrane system > SPC endoplasmic signal peptidase complex > catalytic component SEC11 (4):
LOC7478360, LOC18100756, LOC18107535, LOC7478113

Protein modification > targeting peptide maturation > endomembrane system > SPC endoplasmic signal peptidase complex > component SPCs1 (2):
LOC7494772, LOC7477027

Protein modification > targeting peptide maturation > endomembrane system > SPC endoplasmic signal peptidase complex > component SPCs2 (2):
- LOC7490345 (signal peptidase complex subunit 2-like)
- LOC7488004 (signal peptidase complex subunit 2)

Protein modification > targeting peptide maturation > endomembrane system > SPC endoplasmic signal peptidase complex > component SPCs3 (3):
- LOC18098806 (signal peptidase complex subunit 3B)
- LOC7470727 (signal peptidase complex subunit 3B)
- LOC7476634 (signal peptidase complex subunit 3B)

Identifier: 18.11.1.1
Parent bin: Protein modification > targeting peptide maturation > endomembrane system
Child terms with annotated genes: Protein modification > targeting peptide maturation > endomembrane system > SPC endoplasmic signal peptidase complex > catalytic component SEC11 (4); Protein modification > targeting peptide maturation > endomembrane system > SPC endoplasmic signal peptidase complex > component SPCs1 (2); Protein modification > targeting peptide maturation > endomembrane system > SPC endoplasmic signal peptidase complex > component SPCs2 (2); Protein modification > targeting peptide maturation > endomembrane system > SPC endoplasmic signal peptidase complex > component SPCs3 (3)
